Protein homeostasis > ubiquitin-proteasome system > ubiquitin-fold protein conjugation > RUB/NEDD8 conjugation (neddylation)
Petunia axillaris, MapMan bin assignment (PLAZA 5.0)

Identifier: 19.2.2.3
Parent bin: Protein homeostasis > ubiquitin-proteasome system > ubiquitin-fold protein conjugation
Child terms with annotated genes: Protein homeostasis > ubiquitin-proteasome system > ubiquitin-fold protein conjugation > RUB/NEDD8 conjugation (neddylation) > RUB activating E1 heterodimer (2); Protein homeostasis > ubiquitin-proteasome system > ubiquitin-fold protein conjugation > RUB/NEDD8 conjugation (neddylation) > RUB conjugation E2 protein (RCE1) (5); Protein homeostasis > ubiquitin-proteasome system > ubiquitin-fold protein conjugation > RUB/NEDD8 conjugation (neddylation) > RUB ligase E3 activities (4)

Protein homeostasis > ubiquitin-proteasome system > ubiquitin-fold protein conjugation > RUB/NEDD8 conjugation (neddylation) > RUB activating E1 heterodimer (2):
Peaxi162Scf00134g02031, Peaxi162Scf00389g00814

Protein homeostasis > ubiquitin-proteasome system > ubiquitin-fold protein conjugation > RUB/NEDD8 conjugation (neddylation) > RUB conjugation E2 protein (RCE1) (5):
Peaxi162Scf00057g00072, Peaxi162Scf02108g00011, Peaxi162Scf00131g00141, Peaxi162Scf00064g00328, Peaxi162Scf01327g00022

Protein homeostasis > ubiquitin-proteasome system > ubiquitin-fold protein conjugation > RUB/NEDD8 conjugation (neddylation) > RUB ligase E3 activities (4):
Peaxi162Scf00006g01617, Peaxi162Scf00038g02032, Peaxi162Scf00452g00229, Peaxi162Scf00928g00025
